A KEGG organism pathway
Organism: Rubrobacter tropicus (Prokaryotes > Bacteria > Actinomycetota > Rubrobacter)
Derived from the reference map by orthology, which does not show that the pathway is active here.

## Interactions and regulation (reference wiring, genes placed by orthology)
  beta-Lactam antibiotics inhibits GBA63_05265 [mrcA]/GBA63_09615 [mrcA], mrdA and GBA63_10785 [ftsI].
  beta-Lactam antibiotics indirectly activates GBA63_06645 [oppA] group (GBA63_06645 [oppA], GBA63_06650 [oppA], GBA63_06655 [oppB], GBA63_06660 [oppC], GBA63_06665 [oppD], GBA63_06670 [oppF]).
  GBA63_06645 [oppA] group indirectly activates GBA63_12760 [nagZ].

## Genes
  GBA63_12760: hypothetical protein [K01207; EC 3.2.1.52]
  GBA63_06645: peptide ABC transporter substrate-binding protein [K15580]
  GBA63_06650: peptide ABC transporter substrate-binding protein [K15580]
  GBA63_06655: ABC transporter permease subunit [K15581]
  GBA63_06660: ABC transporter permease subunit [K15582]
  GBA63_06665: ATP-binding cassette domain-containing protein [K15583]
  GBA63_06670: ATP-binding cassette domain-containing protein [K10823]
  GBA63_05265: PBP1A family penicillin-binding protein [K05366; EC 2.4.99.28, 3.4.16.4]
  GBA63_09615: hypothetical protein [K05366; EC 2.4.99.28, 3.4.16.4]
  mrdA (GBA63_08585): penicillin-binding protein 2 [K05515; EC 3.4.16.4]
  GBA63_10785: hypothetical protein [K03587; EC 3.4.16.4]

This pathway is beta-Lactam resistance - Rubrobacter tropicus.
KEGG pathway rub01501
Class: Human Diseases > Drug resistance: antimicrobial

The beta-lactam antibiotics are the most widely used group of antibiotics, which exert their effect by interfering with the structural crosslinking of peptidoglycans in bacterial cell walls. Over the past decades, a rapid increase in the number of beta-lactam-resistant clinical isolates is observed. Bacterial resistance to beta-lactam antibiotics can be achieved by any of the following strategies: producing inactivating enzymes called beta-lactamases, altering the beta-lactam targets of penicillin-binding proteins (PBPs), reducing transport of beta-lactams into the periplasmic space via changes in porins, and using the mechanisms for exclusion of beta-lactams by way of efflux pumps. Resistance may result from intrinsic properties of organisms, through gene mutations, and through plasmid- and transposon-specified genes.
